Organism: Streptomyces harbinensis. Proteins placed by automatic annotation (unreviewed entries).

Other members. Genes: SAMN05444716_109124 (A0A1I6VQQ2)

Pathway: phytoene biosynthesis (carotenoid biosynthesis) in Streptomyces harbinensis.
